MapMan bin: Protein modification > lipidation > glycophosphatidylinositol (GPI) anchor addition > GPI pre-assembly > GPI N-acetylglucosamine transferase complex > component PIG-Y
Species: Aegilops tauschii
Database: MapMan bin assignment (PLAZA 5.0)
Identifier: 18.3.4.1.1.6
Parent bin: Protein modification > lipidation > glycophosphatidylinositol (GPI) anchor addition > GPI pre-assembly > GPI N-acetylglucosamine transferase complex

Genes assigned to this bin (3):
- AET1Gv20580800
- AET3Gv21071700
- AET3Gv21075700
